adenosylcobalamin salvage from cobalamin

Organism: Escherichia coli Nissle 1917
Source: ECOL316435-WGSCyc 22.0 (computationally predicted pathway/genome database)

Identifier: PWY-6268
Synonyms: vitamin B12 biosynthesis
Pathway class: Adenosylcobalamin Biosynthesis
Evidence: computational

Steps:
1. ATP + cob(I)alamin => coenzyme B12 + PPPi (EC 2.5.1.17; COBALADENOSYLTRANS-RXN)
   enzyme: Cob(I)alamin adenosyltransferase, encoded by GNBM-2549
   enzyme: ATP:Cob(I)alamin adenosyltransferase, encoded by GNBM-437

Genes (2): GNBM-2549, GNBM-437
